Cell wall organisation > cell wall proteins > hydroxyproline-rich glycoprotein activities > proline-rich protein activities
Lactuca sativa, MapMan bin assignment (PLAZA 5.0)

Identifier: 21.4.1.2
Parent bin: Cell wall organisation > cell wall proteins > hydroxyproline-rich glycoprotein activities
Child terms with annotated genes: Cell wall organisation > cell wall proteins > hydroxyproline-rich glycoprotein activities > proline-rich protein activities > glycoprotein (5)

Cell wall organisation > cell wall proteins > hydroxyproline-rich glycoprotein activities > proline-rich protein activities > glycoprotein (5):
- Lsat_1_v5_gn_5_190420
- Lsat_1_v5_gn_5_84781
- Lsat_1_v5_gn_5_84821
- Lsat_1_v5_gn_5_84741
- Lsat_1_v5_gn_5_84801
